Organism: Solanum pennellii
Source: PlantRegMap
Method: promoter scan with the factor's binding motif, no further support

Genes with the motif in their promoter (952):
Sopen07g034310, Sopen06g010440, Sopen08g018650, Sopen03g013900, Sopen03g028130, Sopen03g036100, Sopen06g031500, Sopen04g010180, Sopen04g026230, Sopen10g017730, Sopen02g012790, Sopen01g007360, Sopen01g023010, Sopen01g021110, Sopen02g012830, Sopen07g008100, Sopen11g024840, Sopen07g023610, Sopen09g030310, Sopen03g018000, Sopen04g023610, Sopen11g026810, Sopen04g032870, Sopen08g001990, Sopen01g036420,
Sopen01g004950, Sopen01g034290, Sopen04g008980, Sopen11g001440, Sopen09g014130, Sopen00g014010, Sopen04g011120, Sopen08g018600, Sopen02g025460, Sopen09g026070, Sopen12g012120, Sopen06g021700, Sopen05g004540, Sopen07g013550, Sopen08g003280, Sopen09g014240, Sopen02g007310, Sopen02g021650, Sopen02g007380, Sopen04g034980, Sopen08g021010, Sopen03g022390, Sopen02g011910, Sopen01g039430, Sopen05g018830,
Sopen09g026330, Sopen11g002820, Sopen10g034570, Sopen02g013470, Sopen01g015600, Sopen04g014460, Sopen07g002270, Sopen01g031980, Sopen12g015280, Sopen10g001510, Sopen11g007530, Sopen01g039790, Sopen02g031480, Sopen11g006930, Sopen06g035250, Sopen12g011590, Sopen06g006120, Sopen11g007270, Sopen11g011670, Sopen10g034100, Sopen07g011560, Sopen05g031500, Sopen10g028320, Sopen10g032590, Sopen01g001360,
Sopen08g007990, Sopen08g031310, Sopen03g010910, Sopen03g023940, Sopen06g030090, Sopen11g022180, Sopen12g020480, Sopen11g015220, Sopen05g034000, Sopen12g025910, Sopen05g031790, Sopen01g054140, Sopen10g005860, Sopen08g026770, Sopen01g013300, Sopen00g008360, Sopen03g033310, Sopen03g023260, Sopen09g009350, Sopen04g005110, Sopen08g021550, Sopen03g006560, Sopen00g005590, Sopen05g018380, Sopen11g001270,
Sopen12g020450, Sopen05g007320, Sopen04g028930, Sopen07g021930, Sopen11g025530, Sopen12g030460, Sopen11g014780, Sopen08g008400, Sopen03g039140, Sopen11g002060, Sopen11g014710, Sopen05g034690, Sopen08g015820, Sopen10g007280, Sopen11g007910, Sopen12g004110, Sopen10g031020, Sopen11g017050, Sopen10g023200, Sopen11g016800, Sopen12g028700, Sopen05g012590, Sopen00g009170, Sopen06g030020, Sopen10g034870,
Sopen01g021510, Sopen06g024450, Sopen01g034280, Sopen07g016580, Sopen08g002550, Sopen06g018000, Sopen05g020340, Sopen01g004120, Sopen04g016500, Sopen08g014920, Sopen01g050440, Sopen12g027480, Sopen12g017700, Sopen04g030450, Sopen07g005770, Sopen02g037150, Sopen11g003510, Sopen09g020510, Sopen03g024230, Sopen10g009120, Sopen04g021300, Sopen08g004070, Sopen10g024830, Sopen05g010520, Sopen08g011480,
Sopen05g019430, Sopen11g018040, Sopen08g029630, Sopen02g032190, Sopen07g016200, Sopen07g003990, Sopen10g011600, Sopen12g013850, Sopen01g048580, Sopen07g006040, Sopen03g029790, Sopen12g027780, Sopen12g015420, Sopen01g016990, Sopen07g024000, Sopen05g021130, Sopen03g020890, Sopen04g009910, Sopen04g025590, Sopen12g024540, Sopen11g003660, Sopen11g019950, Sopen01g039670, Sopen12g016220, Sopen01g001530,
Sopen11g014790, Sopen10g034670, Sopen03g005170, Sopen11g029420, Sopen02g030750, Sopen07g011280, Sopen00g013250, Sopen10g021160, Sopen08g021380, Sopen01g043920, Sopen08g015800, Sopen07g020590, Sopen07g007540, Sopen02g034100, Sopen07g001120, Sopen03g017650, Sopen05g017930, Sopen11g006030, Sopen05g006280, Sopen01g029850, Sopen01g024470, Sopen11g012820, Sopen03g021090, Sopen09g030220, Sopen01g008920,
Sopen09g031260, Sopen07g010060, Sopen09g031790, Sopen09g001750, Sopen05g005030, Sopen04g002040, Sopen02g013460, Sopen11g007890, Sopen08g015530, Sopen06g013220, Sopen02g006920, Sopen03g002030, Sopen09g027290, Sopen01g036410, Sopen07g012620, Sopen01g002630, Sopen11g010290, Sopen06g019490, Sopen03g030250, Sopen03g012970, Sopen11g017790, Sopen08g017000, Sopen11g008100, Sopen12g004170, Sopen09g023590,
Sopen10g020110, Sopen05g017710, Sopen08g020930, Sopen01g023590, Sopen03g009340, Sopen06g034230, Sopen01g050720, Sopen04g017340, Sopen06g004040, Sopen07g013570, Sopen11g017350, Sopen05g020280, Sopen04g002590, Sopen12g002600, Sopen12g018670, Sopen12g017370, Sopen01g016020, Sopen07g015890, Sopen03g016250, Sopen05g017450, Sopen12g022850, Sopen01g017430, Sopen06g011870, Sopen08g029260, Sopen09g032470,
Sopen10g006780, Sopen12g022110, Sopen10g009200, Sopen03g017860, Sopen10g001550, Sopen12g020310, Sopen01g051780, Sopen05g003660, Sopen04g007680, Sopen05g034010, Sopen08g027780, Sopen02g023940, Sopen11g018640, Sopen10g027180, Sopen07g031860, Sopen10g028180, Sopen09g024770, Sopen03g006250, Sopen01g008570, Sopen01g016220, Sopen02g008470, Sopen00g014130, Sopen02g007690, Sopen10g031730, Sopen05g022170,
Sopen09g008670, Sopen10g013700, Sopen05g026030, Sopen09g008920, Sopen05g005520, Sopen03g023420, Sopen05g022350, Sopen01g054390, Sopen07g006340, Sopen02g027940, Sopen02g013550, Sopen10g019950, Sopen07g025000, Sopen06g022850, Sopen05g015130, Sopen06g017670, Sopen02g004510, Sopen10g008840, Sopen09g032150, Sopen03g003770, Sopen01g027360, Sopen05g031090, Sopen11g012580, Sopen01g018770, Sopen03g040310,
Sopen04g002570, Sopen02g030070, Sopen07g023730, Sopen08g017190, Sopen04g033010, Sopen03g004090, Sopen02g005760, Sopen08g001030, Sopen02g035960, Sopen12g022500, Sopen10g009400, Sopen04g010060, Sopen00g001100, Sopen11g019070, Sopen02g019510, Sopen03g022110, Sopen01g034960, Sopen06g027130, Sopen04g015640, Sopen05g002430, Sopen06g017330, Sopen07g018370, Sopen08g025670, Sopen04g014810, Sopen04g005770,
Sopen10g035540, Sopen06g012720, Sopen09g011020, Sopen06g023070, Sopen02g035360, Sopen02g012780, Sopen01g030110, Sopen08g015380, Sopen03g004260, Sopen08g005100, Sopen07g005060, Sopen10g020730, Sopen02g023540, Sopen00g008710, Sopen02g022880, Sopen12g017800, Sopen01g004420, Sopen12g023240, Sopen11g020650, Sopen11g006350, Sopen09g005800, Sopen01g007340, Sopen03g009210, Sopen08g028700, Sopen01g019570,
Sopen03g017450, Sopen12g027550, Sopen01g028500, Sopen09g029400, Sopen04g022110, Sopen10g020150, Sopen03g017950, Sopen06g006290, Sopen04g015520, Sopen05g004260, Sopen01g005360, Sopen08g016490, Sopen11g001650, Sopen10g009570, Sopen09g010010, Sopen03g002330, Sopen04g017970, Sopen03g021870, Sopen11g015570, Sopen07g033320, Sopen01g014870, Sopen09g017010, Sopen11g005890, Sopen09g002460, Sopen11g009780,
Sopen01g034630, Sopen05g015710, Sopen12g004630, Sopen03g028630, Sopen07g025090, Sopen06g035700, Sopen05g010960, Sopen06g026320, Sopen05g020570, Sopen07g020880, Sopen10g001540, Sopen01g025500, Sopen02g029190, Sopen03g003780, Sopen06g010130, Sopen04g025060, Sopen03g012750, Sopen03g011860, Sopen05g018050, Sopen01g045640, Sopen09g015240, Sopen04g023130, Sopen03g009090, Sopen03g010860, Sopen01g023750,
Sopen11g005960, Sopen04g017870, Sopen08g020060, Sopen10g031970, Sopen02g002970, Sopen03g019910, Sopen04g017860, Sopen04g030870, Sopen03g033300, Sopen03g009390, Sopen10g017550, Sopen04g008450, Sopen10g004610, Sopen01g017360, Sopen06g023150, Sopen08g005330, Sopen06g006960, Sopen11g026870, Sopen10g032580, Sopen12g004390, Sopen02g005490, Sopen10g026770, Sopen05g014460, Sopen07g028460, Sopen10g019930,
Sopen01g028520, Sopen01g026370, Sopen02g025390, Sopen04g026920, Sopen01g044250, Sopen07g005100, Sopen06g004650, Sopen06g008430, Sopen02g025090, Sopen10g002410, Sopen06g002270, Sopen12g015720, Sopen03g034700, Sopen03g036700, Sopen06g013960, Sopen02g032070, Sopen09g015020, Sopen07g013720, Sopen08g024580, Sopen09g015010, Sopen10g031980, Sopen10g025520, Sopen10g025510, Sopen06g030260, Sopen07g013710,
Sopen11g024370, Sopen12g019850, Sopen12g032080, Sopen02g028790, Sopen04g015440, Sopen09g018870, Sopen08g002420, Sopen04g016140, Sopen01g013560, Sopen12g010730, Sopen03g027210, Sopen10g009440, Sopen01g019560, Sopen02g007070, Sopen07g014840, Sopen10g031280, Sopen10g016860, Sopen01g001970, Sopen03g004620, Sopen05g024690, Sopen01g021220, Sopen04g013260, Sopen04g030130, Sopen01g020070, Sopen08g015690,
Sopen12g005240, Sopen03g039260, Sopen08g012530, Sopen05g020080, Sopen09g002630, Sopen07g013730, Sopen03g006630, Sopen02g008030, Sopen05g005660, Sopen05g022780, Sopen10g032680, Sopen05g030950, Sopen08g007810, Sopen10g019730, Sopen11g007570, Sopen10g029360, Sopen03g032550, Sopen04g019530, Sopen04g029680, Sopen01g030880, Sopen04g018240, Sopen02g015050, Sopen02g029900, Sopen09g034660, Sopen03g024580,
Sopen03g038200, Sopen10g028960, Sopen10g006860, Sopen08g002530, Sopen08g010540, Sopen02g015850, Sopen09g018660, Sopen10g001200, Sopen07g016640, Sopen04g031670, Sopen11g026000, Sopen06g009230, Sopen08g021750, Sopen09g011000, Sopen11g010750, Sopen01g032900, Sopen12g013860, Sopen00g003390, Sopen11g004640, Sopen12g028600, Sopen07g007350, Sopen01g008370, Sopen04g023450, Sopen11g001380, Sopen12g022610,
Sopen03g012290, Sopen11g025600, Sopen01g051960, Sopen07g002290, Sopen01g035710, Sopen01g018470, Sopen11g019800, Sopen03g015060, Sopen01g038910, Sopen03g038500, Sopen07g025080, Sopen07g010280, Sopen01g049800, Sopen01g019810, Sopen11g007860, Sopen10g018800, Sopen03g034360, Sopen04g036560, Sopen01g033430, Sopen12g007680, Sopen11g023810, Sopen12g032380, Sopen01g039490, Sopen07g007910, Sopen03g004650,
Sopen01g009140, Sopen05g024810, Sopen07g024150, Sopen10g014680, Sopen12g002150, Sopen01g001060, Sopen00g002820, Sopen05g006800, Sopen03g013370, Sopen12g003870, Sopen12g020960, Sopen03g041580, Sopen05g010500, Sopen10g010700, Sopen12g011090, Sopen04g004760, Sopen04g009230, Sopen03g005700, Sopen09g019930, Sopen03g020750, Sopen04g025400, Sopen12g030400, Sopen06g032170, Sopen01g047980, Sopen06g010760,
Sopen04g007410, Sopen04g016880, Sopen05g028170, Sopen07g019540, Sopen09g007240, Sopen02g012870, Sopen09g032730, Sopen10g032140, Sopen04g021410, Sopen12g026290, Sopen01g034760, Sopen10g012340, Sopen01g036050, Sopen00g005000, Sopen07g027320, Sopen12g020740, Sopen05g026820, Sopen02g015190, Sopen07g024630, Sopen04g023380, Sopen03g022330, Sopen06g032680, Sopen01g044270, Sopen10g006800, Sopen02g017780,
Sopen07g003720, Sopen02g027740, Sopen11g011780, Sopen04g020840, Sopen06g023590, Sopen08g005930, Sopen10g025010, Sopen01g014180, Sopen03g024100, Sopen12g004520, Sopen03g033210, Sopen06g021140, Sopen02g015800, Sopen12g022310, Sopen10g006020, Sopen10g003480, Sopen07g013580, Sopen10g008470, Sopen10g010350, Sopen01g039470, Sopen08g013510, Sopen11g013350, Sopen11g022490, Sopen08g025520, Sopen10g026110,
Sopen05g024860, Sopen10g011040, Sopen07g008370, Sopen00g003550, Sopen03g005920, Sopen07g030180, Sopen09g032250, Sopen08g020630, Sopen05g017810, Sopen00g007400, Sopen00g003400, Sopen12g016070, Sopen06g031060, Sopen12g009900, Sopen05g016690, Sopen10g001810, Sopen11g002810, Sopen04g016960, Sopen12g012320, Sopen03g010050, Sopen03g024340, Sopen05g012060, Sopen08g007310, Sopen01g020180, Sopen12g020990,
Sopen06g014680, Sopen04g009900, Sopen08g025250, Sopen01g046880, Sopen05g007030, Sopen01g005950, Sopen06g034900, Sopen01g046520, Sopen05g009650, Sopen10g011190, Sopen10g013820, Sopen06g030990, Sopen02g030760, Sopen09g030960, Sopen03g020000, Sopen12g022810, Sopen04g005510, Sopen04g030660, Sopen03g021970, Sopen07g017920, Sopen02g011040, Sopen03g003810, Sopen04g024150, Sopen04g028420, Sopen11g028900,
Sopen10g034830, Sopen10g010410, Sopen09g024020, Sopen05g021140, Sopen11g026420, Sopen01g005660, Sopen11g023310, Sopen05g017860, Sopen08g002340, Sopen09g007230, Sopen09g005970, Sopen01g013110, Sopen05g007020, Sopen04g030050, Sopen05g018280, Sopen11g002520, Sopen09g012500, Sopen02g022090, Sopen08g031300, Sopen06g008880, Sopen06g014780, Sopen08g007820, Sopen01g035150, Sopen01g021290, Sopen06g019100,
Sopen11g018840, Sopen10g006870, Sopen00g007670, Sopen03g017560, Sopen01g005460, Sopen01g013570, Sopen09g007850, Sopen07g013110, Sopen03g011630, Sopen07g029400, Sopen07g022250, Sopen06g005330, Sopen11g002250, Sopen05g017610, Sopen12g032200, Sopen02g024230, Sopen12g021110, Sopen07g023260, Sopen10g022860, Sopen01g015150, Sopen04g014450, Sopen08g023670, Sopen04g029390, Sopen01g043820, Sopen05g008030,
Sopen06g015850, Sopen09g025800, Sopen01g043020, Sopen03g015850, Sopen01g046910, Sopen01g007490, Sopen10g007340, Sopen02g028000, Sopen12g011040, Sopen02g032470, Sopen02g034560, Sopen06g007780, Sopen02g027550, Sopen07g016400, Sopen10g025710, Sopen12g033670, Sopen11g030420, Sopen06g004020, Sopen07g005850, Sopen06g007080, Sopen07g003010, Sopen03g028570, Sopen01g003860, Sopen09g007020, Sopen01g034620,
Sopen11g016440, Sopen01g017020, Sopen04g006740, Sopen03g025770, Sopen10g031170, Sopen12g029910, Sopen05g023670, Sopen10g004010, Sopen08g015210, Sopen12g014830, Sopen07g003330, Sopen10g032640, Sopen04g014490, Sopen08g019060, Sopen09g024000, Sopen04g010690, Sopen08g010400, Sopen01g038220, Sopen01g009420, Sopen03g037930, Sopen09g004990, Sopen11g026480, Sopen05g015350, Sopen07g027270, Sopen10g020100,
Sopen11g028510, Sopen11g011930, Sopen06g004840, Sopen10g029610, Sopen05g017840, Sopen11g012270, Sopen05g004020, Sopen06g018240, Sopen12g027060, Sopen11g025090, Sopen07g006610, Sopen07g012300, Sopen03g023550, Sopen10g016630, Sopen01g033380, Sopen11g009190, Sopen01g005790, Sopen11g012140, Sopen05g007150, Sopen12g014270, Sopen06g028750, Sopen11g027260, Sopen02g027400, Sopen03g027220, Sopen02g027180,
Sopen05g026390, Sopen08g018540, Sopen09g036480, Sopen07g028780, Sopen08g019120, Sopen10g036040, Sopen12g034660, Sopen06g003050, Sopen04g017350, Sopen01g024360, Sopen04g009330, Sopen08g013520, Sopen01g029670, Sopen04g001030, Sopen08g001890, Sopen01g017400, Sopen09g001570, Sopen01g019010, Sopen11g015750, Sopen02g002650, Sopen07g003750, Sopen09g008620, Sopen04g012660, Sopen00g001110, Sopen09g005240,
Sopen09g003660, Sopen08g019450, Sopen03g018900, Sopen06g014950, Sopen01g049280, Sopen09g006990, Sopen05g003230, Sopen10g034250, Sopen06g030720, Sopen03g011240, Sopen12g022550, Sopen01g010010, Sopen01g031010, Sopen02g009500, Sopen11g014050, Sopen09g027370, Sopen12g013950, Sopen03g017490, Sopen05g021960, Sopen02g037740, Sopen04g010240, Sopen08g004790, Sopen11g027520, Sopen01g053070, Sopen09g008820,
Sopen05g017590, Sopen06g025570, Sopen07g006710, Sopen10g004260, Sopen11g016470, Sopen01g019830, Sopen03g003830, Sopen02g004800, Sopen01g020730, Sopen03g009760, Sopen08g012890, Sopen04g019930, Sopen05g031220, Sopen12g007060, Sopen06g019700, Sopen09g013800, Sopen08g031380, Sopen04g016490, Sopen06g028440, Sopen02g030380, Sopen03g022680, Sopen10g010950, Sopen05g029850, Sopen03g040250, Sopen04g023840,
Sopen07g007730, Sopen04g033620, Sopen03g023160, Sopen02g001820, Sopen10g006130, Sopen08g028060, Sopen09g009120, Sopen10g013450, Sopen11g001820, Sopen09g028570, Sopen05g028990, Sopen01g026590, Sopen10g015570, Sopen12g019520, Sopen06g030700, Sopen10g031500, Sopen08g010580, Sopen10g011860, Sopen07g007800, Sopen03g017810, Sopen03g003200, Sopen11g012800, Sopen03g034170, Sopen04g006320, Sopen12g011190,
Sopen04g015670, Sopen04g021380, Sopen07g019460, Sopen11g016430, Sopen01g041180, Sopen08g011000, Sopen05g023150, Sopen07g019890, Sopen10g012190, Sopen02g007700, Sopen03g008910, Sopen12g027790, Sopen05g003450, Sopen02g019630, Sopen03g026070, Sopen01g015300, Sopen04g020630, Sopen09g021070, Sopen10g011690, Sopen10g035090, Sopen12g028270, Sopen07g032440, Sopen10g027150, Sopen04g005200, Sopen01g007630,
Sopen07g002080, Sopen07g002460, Sopen04g022640, Sopen01g041560, Sopen03g034530, Sopen10g028860, Sopen04g031660, Sopen04g036080, Sopen09g033120, Sopen05g027700, Sopen04g018260, Sopen02g034860, Sopen02g034510, Sopen05g031470, Sopen04g011150, Sopen06g021480, Sopen03g004390, Sopen06g024670, Sopen06g034040, Sopen04g010380, Sopen02g013210, Sopen02g013290, Sopen08g006500, Sopen07g001610, Sopen04g028980,
Sopen01g015960, Sopen05g004030

Regulon: Sopen04g017230 targets
